Organism: Mus musculus (translated from human by orthology)

Regulation collected from pathway and interaction resources:
Rxra (Retinoic acid receptor RXR-alpha) activates [this gene product] [HINT, HPRD, IntAct, KEGG, Lit-BM-17, SignaLink3, Wang; PMID 15722453, 20682316, 8621574, 12117567, 15604093, 9013544, 10890879, 18988627, 21071413, 23331499]
Ncoa1 (Nuclear receptor coactivator 1) activates [this gene product] [HINT, IntAct, Lit-BM-17, Wang; PMID 20382159, 20682316, 25962847, 26238323, 27011007, 15604093]
Ppara (Peroxisome proliferator-activated receptor alpha) activates or inhibits [this gene product] [HINT, HPRD, IntAct, SPIKE, SignaLink3, Wang; PMID 15722453, 24713062, 8621574, 16189514, 14960721, 23331499]
Rxrb (Retinoic acid receptor RXR-beta) activates [this gene product] [HINT, HPRD, HuRI, IntAct, Wang; PMID 12970175, 26871637, 33961781, 15604093, 25416956, 32296183]
Rxrg (Retinoic acid receptor RXR-gamma) activates [this gene product] [HINT, HPRD, HuRI, IntAct, Wang; PMID 25910212, 15604093, 21516116, 25416956, 31515488, 32296183]
Csnk2a1 (Casein kinase II subunit alpha) inhibits [this gene product] [PhosphoSite, SIGNOR, iPTMnet; PMID 16904112, 18250151, 25825525]
Nr0b2 (Nuclear receptor subfamily 0 group B member 2) activates [this gene product] [HPRD, Lit-BM-17, SPIKE, SignaLink3; PMID 12198243, 16189514, 23331499]
Nrip1 (Nuclear receptor-interacting protein 1) activates [this gene product] [HINT, HPRD, SPIKE, Wang; PMID 10022764, 15604093, 16189514]
Ppard (Peroxisome proliferator-activated receptor delta) activates [this gene product] [SignaLink3; PMID 15722453, 23331499]
Asxl3 (Putative Polycomb group protein ASXL3) inhibits [this gene product] [SIGNOR; PMID 25450400]
Signalling regulators without a cited paper, each activates [this gene product]: Cited2, Crebbp, Ep300, Med1, Ppargc1a, Sra1 [Wang]; Lipa [KEGG]
Signalling regulators without a cited paper, each inhibits [this gene product]: Jun, Rela, Sp1, Stat5a, Stat5b [Wang]
Cebpa (CCAAT/enhancer-binding protein alpha) induces transcription of [this gene product] [ARACNe-GTEx, ExTRI, NTNU.Curated, PAZAR, DoRothEA confidence D; PMID 12054659, 23639777]
Crebzf (CREB/ATF bZIP transcription factor) induces transcription of [this gene product] [NTNU.Curated; PMID 24265317]
Nr0b2 (Nuclear receptor subfamily 0 group B member 2) represses transcription of [this gene product] [ExTRI, SIGNOR; PMID 12198243]
Nr3c1 (Glucocorticoid receptor) induces transcription of [this gene product] [ExTRI, NTNU.Curated; PMID 14680824]
Rxra (Retinoic acid receptor RXR-alpha) regulates transcription of [this gene product] [FANTOM4, KEGG, DoRothEA confidence A; PMID 11546778]
Phosphorylation at Ser195 by Prkaca [PhosphoSite]
Phosphorylation at Ser196 by Csnk2a2 [SIGNOR; PMID 18250151]; Csnk2a1 [PhosphoSite, SIGNOR; PMID 18250151]; Prkaca [PhosphoSite]
Phosphorylation at Thr290 by Prkaca [PhosphoSite]
Phosphorylation at Ser291 by Prkaca [PhosphoSite]
Binding partners, no direction known: Alox15 [KEGG]; Edf1 [HPRD, Lit-BM-17, SPIKE; PMID 12040021, 16189514]; Heatr6 [KEGG]; Mdfi [HINT, HuRI; PMID 25910212]; Ncoa6 [HINT, HPRD; PMID 12724417, 15604093]; Ncor1 [HINT, HPRD, IntAct, Lit-BM-17; PMID 12663743, 26120082, 33961781, 15604093]; Rara [HPRD, SPIKE; PMID 10022764, 16713569]; Tgfb1 [KEGG]

Target: Nr1h3
Identifier: Q9Z0Y9
Protein name: Oxysterols receptor LXR-alpha